Clusters of the STRING functional association network
Organism: Streptomyces celluloflavus

Xylene degradation, and Amidohydrolase: GCA_000720995_01419, GCA_000720995_01420, GCA_000720995_01421, GCA_000720995_01422, GCA_000720995_01484, GCA_000720995_01486, GCA_000720995_01490, GCA_000720995_01491, GCA_000720995_01492, GCA_000720995_03136, GCA_000720995_03574, GCA_000720995_03575, GCA_000720995_03610, GCA_000720995_03628, GCA_000720995_03629, GCA_000720995_04518, GCA_000720995_05236, GCA_000720995_05237, GCA_000720995_05238, GCA_000720995_05239, GCA_000720995_05240, GCA_000720995_05241, GCA_000720995_05242, GCA_000720995_05243, GCA_000720995_05481, GCA_000720995_06188, GCA_000720995_06189, GCA_000720995_06190
Xylene degradation, and Ring hydroxylating alpha subunit (catalytic domain): GCA_000720995_01419, GCA_000720995_01420, GCA_000720995_01421, GCA_000720995_01422, GCA_000720995_01484, GCA_000720995_01486, GCA_000720995_01490, GCA_000720995_01491, GCA_000720995_01492, GCA_000720995_03136, GCA_000720995_05236, GCA_000720995_05237, GCA_000720995_05238, GCA_000720995_05239, GCA_000720995_05240, GCA_000720995_05241, GCA_000720995_05242, GCA_000720995_05243, GCA_000720995_06188, GCA_000720995_06189, GCA_000720995_06190
Dioxin degradation, and Pyridine nucleotide biosynthesis: GCA_000720995_01419, GCA_000720995_01420, GCA_000720995_01421, GCA_000720995_01422, GCA_000720995_03136, GCA_000720995_05236, GCA_000720995_05237, GCA_000720995_05238, GCA_000720995_05239, GCA_000720995_05240, GCA_000720995_05241, GCA_000720995_05242, GCA_000720995_05243, GCA_000720995_06188, GCA_000720995_06189, GCA_000720995_06190
Dioxin degradation, and Pyridine nucleotide biosynthesis: GCA_000720995_05236, GCA_000720995_05237, GCA_000720995_05238, GCA_000720995_05239, GCA_000720995_05240, GCA_000720995_05241, GCA_000720995_05242, GCA_000720995_05243
Dioxin degradation, and Xylene degradation: GCA_000720995_01419, GCA_000720995_01420, GCA_000720995_01421, GCA_000720995_01422, GCA_000720995_03136, GCA_000720995_06188, GCA_000720995_06189, GCA_000720995_06190
Mixed, incl. Amidohydrolase, and Aldolase/RraA: GCA_000720995_03574, GCA_000720995_03575, GCA_000720995_03610, GCA_000720995_03628, GCA_000720995_03629, GCA_000720995_04518, GCA_000720995_05481
Mixed, incl. Catalytic LigB subunit of aromatic ring-opening dioxygenase, and YceI-like domain: GCA_000720995_02604, GCA_000720995_04869, GCA_000720995_04870, GCA_000720995_05246, GCA_000720995_05247
Mixed, incl. Flavin reductase like domain, and 4-hydroxyphenylacetate 3-hydroxylase N terminal: GCA_000720995_00080, GCA_000720995_00081, GCA_000720995_00082, GCA_000720995_00084, GCA_000720995_00085, GCA_000720995_00086, GCA_000720995_01413, GCA_000720995_01414, GCA_000720995_01415, GCA_000720995_01416, GCA_000720995_01417, GCA_000720995_01498, GCA_000720995_04634, GCA_000720995_04670, GCA_000720995_04672
Mixed, incl. Aldolase/RraA, and 4-hydroxyphenylacetate 3-hydroxylase N terminal: GCA_000720995_01413, GCA_000720995_01414, GCA_000720995_01415, GCA_000720995_01416, GCA_000720995_01417
Mixed, incl. Pyoverdine/dityrosine biosynthesis protein, and 4-hydroxyphenylacetate 3-hydroxylase N terminal: GCA_000720995_00080, GCA_000720995_00081, GCA_000720995_00082, GCA_000720995_00084, GCA_000720995_00085, GCA_000720995_00086
Mixed, incl. Cobalamin binding, and Tyrosine catabolic process: GCA_000720995_00278, GCA_000720995_00279, GCA_000720995_00280, GCA_000720995_00281, GCA_000720995_00604, GCA_000720995_00642, GCA_000720995_00643, GCA_000720995_00647, GCA_000720995_00650, GCA_000720995_00651, GCA_000720995_00652, GCA_000720995_01616, GCA_000720995_02388, GCA_000720995_02745, GCA_000720995_02754, GCA_000720995_02756, GCA_000720995_03455, GCA_000720995_03979, GCA_000720995_04100, GCA_000720995_04427, GCA_000720995_04428, GCA_000720995_04429, GCA_000720995_04704, GCA_000720995_04739, GCA_000720995_04976, GCA_000720995_05387, GCA_000720995_05388, GCA_000720995_05487, GCA_000720995_06277
Mixed, incl. Cobalamin binding, and Tyrosine catabolic process: GCA_000720995_00278, GCA_000720995_00279, GCA_000720995_00280, GCA_000720995_00281, GCA_000720995_00604, GCA_000720995_01616, GCA_000720995_02388, GCA_000720995_02745, GCA_000720995_02754, GCA_000720995_02756, GCA_000720995_03455, GCA_000720995_03979, GCA_000720995_04100, GCA_000720995_04427, GCA_000720995_04428, GCA_000720995_04429, GCA_000720995_04704, GCA_000720995_04739, GCA_000720995_04976, GCA_000720995_05387, GCA_000720995_05388, GCA_000720995_05487, GCA_000720995_06277
Mixed, incl. Cobalamin binding, and Glyoxalase-like domain: GCA_000720995_00278, GCA_000720995_00279, GCA_000720995_00280, GCA_000720995_00281, GCA_000720995_00604, GCA_000720995_02388, GCA_000720995_02745, GCA_000720995_02754, GCA_000720995_02756, GCA_000720995_04100, GCA_000720995_04427, GCA_000720995_04428, GCA_000720995_04429, GCA_000720995_04704, GCA_000720995_04739, GCA_000720995_04976, GCA_000720995_05487, GCA_000720995_06277
Methylmalonyl-CoA mutase, and Glyoxalase-like domain: GCA_000720995_00604, GCA_000720995_02745, GCA_000720995_02754, GCA_000720995_02756, GCA_000720995_04100, GCA_000720995_04427, GCA_000720995_04428, GCA_000720995_04429, GCA_000720995_04704, GCA_000720995_04976
Methylmalonyl-CoA mutase, and Glyoxalase-like domain: GCA_000720995_00604, GCA_000720995_04100, GCA_000720995_04427, GCA_000720995_04428, GCA_000720995_04429
Beta-ketoacyl-acyl-carrier-protein synthase III activity, and Beta-ketoacyl synthase, C-terminal domain: GCA_000720995_01058, GCA_000720995_01866, GCA_000720995_06187, GCA_000720995_06278, GCA_000720995_06694
Tyrosine catabolic process, and Diol metabolic process: GCA_000720995_01616, GCA_000720995_03455, GCA_000720995_03979, GCA_000720995_05387, GCA_000720995_05388
Mixed, incl. Glyoxalase/Bleomycin resistance protein/Dioxygenase superfamily, and This entry represents the C-terminal ligand binding domain of many members of the GntR family. This domain probably binds to a range of effector molecules that regulate the transcription of genes through the action of the N-terminal DNA-binding ...: GCA_000720995_00642, GCA_000720995_00643, GCA_000720995_00647, GCA_000720995_00650, GCA_000720995_00651, GCA_000720995_00652
Mixed, incl. Domain of unknown function (DUF202), and Oxidoreductase activity, acting on the CH-CH group of donors, NAD or NADP as acceptor: GCA_000720995_00022, GCA_000720995_01575, GCA_000720995_01576, GCA_000720995_01577, GCA_000720995_01578, GCA_000720995_01579, GCA_000720995_01580, GCA_000720995_01581, GCA_000720995_01582, GCA_000720995_01583, GCA_000720995_01585, GCA_000720995_01605, GCA_000720995_01606, GCA_000720995_01609, GCA_000720995_02217, GCA_000720995_02218
Mixed, incl. Domain of unknown function (DUF202), and Steroid biosynthetic process: GCA_000720995_01575, GCA_000720995_01576, GCA_000720995_01577, GCA_000720995_01578, GCA_000720995_01579, GCA_000720995_01580, GCA_000720995_01581, GCA_000720995_01582, GCA_000720995_02217, GCA_000720995_02218
Domain of unknown function (DUF202), and Steroid biosynthetic process: GCA_000720995_01575, GCA_000720995_01576, GCA_000720995_01577, GCA_000720995_01578, GCA_000720995_01579
Mixed, incl. Penicillin amidase, and N-terminal half of MaoC dehydratase: GCA_000720995_00022, GCA_000720995_01583, GCA_000720995_01585, GCA_000720995_01605, GCA_000720995_01606, GCA_000720995_01609
Lipoic acid metabolism: GCA_000720995_04073, GCA_000720995_05692, GCA_000720995_05693, GCA_000720995_05694, GCA_000720995_05695
Glycolysis / Gluconeogenesis, and Phosphotransferase system: GCA_000720995_00170, GCA_000720995_00189, GCA_000720995_00366, GCA_000720995_00485, GCA_000720995_00548, GCA_000720995_00561, GCA_000720995_00708, GCA_000720995_00709, GCA_000720995_00745, GCA_000720995_01136, GCA_000720995_01165, GCA_000720995_01166, GCA_000720995_01170, GCA_000720995_01174, GCA_000720995_01175, GCA_000720995_01176, GCA_000720995_01185, GCA_000720995_01346, GCA_000720995_01353, GCA_000720995_01425, GCA_000720995_01495, GCA_000720995_01639, GCA_000720995_02048, GCA_000720995_02121, GCA_000720995_02128, GCA_000720995_02207, GCA_000720995_02351, GCA_000720995_02724, GCA_000720995_02727, GCA_000720995_03050, GCA_000720995_03099, GCA_000720995_03157, GCA_000720995_03217, GCA_000720995_03226, GCA_000720995_03405, GCA_000720995_03433, GCA_000720995_03540, GCA_000720995_04000, GCA_000720995_04001, GCA_000720995_04002, GCA_000720995_04219, GCA_000720995_04220, GCA_000720995_04550, GCA_000720995_04673, GCA_000720995_04674, GCA_000720995_04675, GCA_000720995_04798, GCA_000720995_04896, GCA_000720995_05053, GCA_000720995_05067, GCA_000720995_05317, GCA_000720995_06013, GCA_000720995_06049, GCA_000720995_06258, GCA_000720995_06565, GCA_000720995_06705
Glycolysis / Gluconeogenesis, and Phosphotransferase system: GCA_000720995_00189, GCA_000720995_00366, GCA_000720995_00485, GCA_000720995_00548, GCA_000720995_00561, GCA_000720995_00708, GCA_000720995_00709, GCA_000720995_00745, GCA_000720995_01165, GCA_000720995_01166, GCA_000720995_01170, GCA_000720995_01174, GCA_000720995_01175, GCA_000720995_01176, GCA_000720995_01185, GCA_000720995_01346, GCA_000720995_01353, GCA_000720995_01425, GCA_000720995_01639, GCA_000720995_02048, GCA_000720995_02121, GCA_000720995_02128, GCA_000720995_02207, GCA_000720995_02351, GCA_000720995_02724, GCA_000720995_02727, GCA_000720995_03050, GCA_000720995_03099, GCA_000720995_03157, GCA_000720995_03217, GCA_000720995_03226, GCA_000720995_03433, GCA_000720995_03540, GCA_000720995_04000, GCA_000720995_04001, GCA_000720995_04002, GCA_000720995_04219, GCA_000720995_04220, GCA_000720995_04550, GCA_000720995_04673, GCA_000720995_04675, GCA_000720995_04798, GCA_000720995_04896, GCA_000720995_06013, GCA_000720995_06565, GCA_000720995_06705
Mixed, incl. Glycolysis, and NADPH regeneration: GCA_000720995_00189, GCA_000720995_00366, GCA_000720995_00485, GCA_000720995_00561, GCA_000720995_01165, GCA_000720995_01166, GCA_000720995_01170, GCA_000720995_01174, GCA_000720995_01175, GCA_000720995_01176, GCA_000720995_01185, GCA_000720995_01346, GCA_000720995_01425, GCA_000720995_01639, GCA_000720995_02048, GCA_000720995_02128, GCA_000720995_02207, GCA_000720995_02351, GCA_000720995_02724, GCA_000720995_02727, GCA_000720995_03226, GCA_000720995_03433, GCA_000720995_03540, GCA_000720995_04219, GCA_000720995_04673, GCA_000720995_04896, GCA_000720995_06013, GCA_000720995_06705
Glycolysis, and Glyceraldehyde 3-phosphate dehydrogenase, C-terminal domain: GCA_000720995_00189, GCA_000720995_00366, GCA_000720995_00485, GCA_000720995_01165, GCA_000720995_01166, GCA_000720995_01170, GCA_000720995_01174, GCA_000720995_01175, GCA_000720995_01176, GCA_000720995_01346, GCA_000720995_01425, GCA_000720995_01639, GCA_000720995_02048, GCA_000720995_02128, GCA_000720995_02351, GCA_000720995_02724, GCA_000720995_02727, GCA_000720995_03433, GCA_000720995_04219, GCA_000720995_06013
Glycolysis, and Glyceraldehyde 3-phosphate dehydrogenase, C-terminal domain: GCA_000720995_00189, GCA_000720995_00366, GCA_000720995_01165, GCA_000720995_01166, GCA_000720995_01170, GCA_000720995_01174, GCA_000720995_01175, GCA_000720995_01176, GCA_000720995_01639, GCA_000720995_02351, GCA_000720995_02724, GCA_000720995_02727, GCA_000720995_03433, GCA_000720995_04219, GCA_000720995_06013
Glycolysis, and Glyceraldehyde 3-phosphate dehydrogenase, C-terminal domain: GCA_000720995_01165, GCA_000720995_01166, GCA_000720995_01170, GCA_000720995_01174, GCA_000720995_01175, GCA_000720995_01176, GCA_000720995_01639, GCA_000720995_03433, GCA_000720995_04219, GCA_000720995_06013
Glycolysis: GCA_000720995_01174, GCA_000720995_01175, GCA_000720995_01176, GCA_000720995_03433, GCA_000720995_04219
Mixed, incl. Transketolase activity, and NADH regeneration: GCA_000720995_00485, GCA_000720995_01346, GCA_000720995_01425, GCA_000720995_02048, GCA_000720995_02128
Phosphofructokinase activity, and Hexose transmembrane transport: GCA_000720995_00561, GCA_000720995_01185, GCA_000720995_03540, GCA_000720995_04673, GCA_000720995_04896
Phosphotransferase system, and ROK family: GCA_000720995_00548, GCA_000720995_00708, GCA_000720995_00709, GCA_000720995_01353, GCA_000720995_02121, GCA_000720995_03050, GCA_000720995_03099, GCA_000720995_03217, GCA_000720995_04000, GCA_000720995_04001, GCA_000720995_04002, GCA_000720995_04220, GCA_000720995_04550, GCA_000720995_04675, GCA_000720995_04798, GCA_000720995_06565
Phosphotransferase system: GCA_000720995_00708, GCA_000720995_00709, GCA_000720995_04220, GCA_000720995_04798, GCA_000720995_06565
ROK family: GCA_000720995_00548, GCA_000720995_01353, GCA_000720995_02121, GCA_000720995_03217, GCA_000720995_04550
Amino sugar metabolic process, and BadF/BadG/BcrA/BcrD ATPase family: GCA_000720995_00170, GCA_000720995_03405, GCA_000720995_04674, GCA_000720995_05053, GCA_000720995_05067, GCA_000720995_06258
Phosphoglucomutase/phosphomannomutase, C-terminal domain, and GDP-mannose metabolic process: GCA_000720995_02475, GCA_000720995_05811, GCA_000720995_06560, GCA_000720995_06562, GCA_000720995_06563
NADPH regeneration, and Shikimate kinase: GCA_000720995_01167, GCA_000720995_01168, GCA_000720995_01169, GCA_000720995_03673, GCA_000720995_06160, GCA_000720995_07398
Mixed, incl. DeoR C terminal sensor domain, and Phosphomethylpyrimidine kinase: GCA_000720995_04893, GCA_000720995_04894, GCA_000720995_04895, GCA_000720995_05815, GCA_000720995_06011, GCA_000720995_06012, GCA_000720995_06014
Mixed, incl. Xylulokinase activity, and Pentose phosphate pathway: GCA_000720995_00034, GCA_000720995_05225, GCA_000720995_05226, GCA_000720995_05227, GCA_000720995_05230
